L-tryptophan biosynthesis in Qipengyuania pelagi

Class: Amino-acid biosynthesis. Proteins placed by automatic annotation (unreviewed entries).

Sub-pathway: L-tryptophan from chorismate
Step 2 of 5: anthranilate phosphoribosyltransferase (EC 2.4.2.18). Genes: trpD (GRI47_05415, A0A844Y6J7)
  N-(5-phospho-beta-D-ribosyl)anthranilate + diphosphate = 5-phospho-alpha-D-ribose 1-diphosphate + anthranilate [RHEA:11768]
Step 3 of 5: phosphoribosylanthranilate isomerase (EC 5.3.1.24). Genes: trpF (GRI47_07085, A0A844Y8J0)
  N-(5-phospho-beta-D-ribosyl)anthranilate = 1-(2-carboxyphenylamino)-1-deoxy-D-ribulose 5-phosphate [RHEA:21540]
Step 4 of 5: indole-3-glycerol-phosphate synthase (EC 4.1.1.48). Genes: trpC (GRI47_05420, A0A844Y7T3)
  1-(2-carboxyphenylamino)-1-deoxy-D-ribulose 5-phosphate + H(+) = (1S,2R)-1-C-(indol-3-yl)glycerol 3-phosphate + CO2 + H2O [RHEA:23476]
Step 5 of 5: tryptophan synthase (EC 4.2.1.20). Genes: trpB (GRI47_07090, A0A844Y5D5), trpA (GRI47_07095, A0A844Y756)
  (1S,2R)-1-C-(indol-3-yl)glycerol 3-phosphate + L-serine = D-glyceraldehyde 3-phosphate + L-tryptophan + H2O [RHEA:10532]
